Hypericibacter-adhaerens (paromita98/RECONSTRUCTION-OF-GENOME-SCALE-METABOLIC-MODEL): 2-amino-3-hydroxycyclopent-2-enone biosynthesis
Organism: Hypericibacter adhaerens
3 reactions and 1 gene.

- H+ + Glycine + Succinyl-CoA → CO2 + 5-Aminolevulinate + CoA in the cytosol. Succinyl-CoA:glycine C-succinyl-transferase(decarboxylating) (EC 2.3.1.37), encoded by NZ_CP042582_1_3991295_3992509.
- Glycine + Succinyl-CoA ⇌ CoA + 2-Amino-3-oxoadipate in the cytosol. Succinyl-CoA:glycine C-succinyl-transferase(decarboxylating) (EC 2.3.1.37), encoded by NZ_CP042582_1_3991295_3992509.
- H+ + 2-Amino-3-oxoadipate → CO2 + 5-Aminolevulinate in the cytosol. Succinyl-CoA:glycine C-succinyl-transferase(decarboxylating) (EC 2.3.1.37), encoded by NZ_CP042582_1_3991295_3992509.